POLD1: predicted functional interactions
Reactome functional interaction network. Organism: Homo sapiens.

- POLD1 has a predicted functional interaction (classifier score) with ATAD5 (0.89), ATR (0.93), BRCA1 (0.94), CDC45 (0.97), CDC5L (0.88), CDC6 (0.91), CDK2 (0.94), CDT1 (0.90), CHAF1A (0.95), CHAF1B (0.92), CHTF18 (0.95), CLSPN (0.90), DHX9 (0.88), DSCC1 (0.88), EXO1 (0.95), FANCA (0.89), FANCG (0.89), GINS4 (0.94), HUS1 (0.93), MCM10 (0.93), MCM2 (0.94), MCM3 (0.97), MCM4 (0.92), MCM5 (0.94), MCM6 (0.94), MCM7 (0.98), MDC1 (0.93), MSH2 (0.88), MSH6 (0.90), NASP (0.89), ORC1 (0.92), PHB1 (0.89), POLE (0.99), POLE3 (0.92), PRKDC (0.89), RAD51 (0.97), RAD54L (0.94), RECQL4 (0.94), REV3L (0.88), RNASEH2A (0.90), RUVBL1 (0.89), RUVBL2 (0.92), SMC1A (0.90), SSRP1 (0.95), TIMELESS (0.92), TONSL (0.93), TOP1 (0.93), TOPBP1 (0.94), TRIM28 (0.97), UHRF1 (0.88), WDHD1 (0.95), WRNIP1 (0.93).